Organism: Edaphobacter flagellatus HZ411, genome GCF_025264665.1 (Acidobacteriota); 12 of 12 orthologous groups of one pathway present.

- ArgA, N-acetylglutamate synthase (COG1246; EC 2.3.1.1): KFE13_RS02485 (WP_260706890.1, 198 aa), KFE13_RS09370 (WP_260702843.1, 157 aa), KFE13_RS11230 (WP_260703215.1, 171 aa), KFE13_RS18430 (WP_260705054.1, 169 aa)
- ArgJ, Glutamate N-acetyltransferase (ornithine transacetylase) (COG1364; EC 2.3.1.1;EC 2.3.1.35): KFE13_RS01700 (WP_260705397.1, 411 aa)
- ArgB, N-acetylglutamate kinase (COG0548; EC 2.7.2.8): KFE13_RS02505 (WP_260705555.1, 260 aa)
- ArgC, N-acetyl-gamma-glutamylphosphate reductase (COG0002; EC 1.2.1.38): KFE13_RS02510 (WP_260706892.1, 355 aa)
- ArgD, Acetylornithine aminotransferase (COG0160; EC 2.6.1.11): KFE13_RS06250 (WP_260706306.1, 463 aa)
- ArgD, Acetylornithine aminotransferase (COG4992; EC 2.6.1.11;EC 2.6.1.17): KFE13_RS02500 (WP_260705554.1, 416 aa), KFE13_RS06110 (WP_260706279.1, 414 aa), KFE13_RS07815 (WP_260706605.1, 464 aa)
- ArgE, Acetylornithine deacetylase (COG0624; EC 3.5.1.16): KFE13_RS00865 (WP_260707006.1, 344 aa), KFE13_RS01805 (WP_260706880.1, 445 aa), KFE13_RS11125 (WP_260703195.1, 421 aa), KFE13_RS16560 (WP_260704633.1, 483 aa), KFE13_RS17590 (WP_260704897.1, 423 aa)
- CarA, Carbamoylphosphate synthase small subunit (COG0505; EC 6.3.5.5): KFE13_RS17665 (WP_260704911.1, 377 aa)
- CarB, Carbamoylphosphate synthase large subunit (COG0458; EC 6.3.5.5): KFE13_RS17670 (WP_260704912.1, 1093 aa)
- ArgF, Ornithine carbamoyltransferase (COG0078; EC 2.1.3.3): KFE13_RS02495 (WP_260705552.1, 368 aa)
- ArgG, Argininosuccinate synthase (COG0137; EC 6.3.4.5): KFE13_RS05525 (WP_260706167.1, 444 aa)
- ArgH, Argininosuccinate lyase (COG0165; EC 4.3.2.1): KFE13_RS02490 (WP_260706891.1, 495 aa), KFE13_RS12975 (WP_260703535.1, 501 aa)

Pathway or system: Arginine biosynthesis.
